Lipopolysaccharide biosynthesis in Geothermobacter ehrlichii

Class: Bacterial outer membrane biogenesis. Proteins placed by automatic annotation (unreviewed entries).

Member: 3-deoxy-8-phosphooctulonate synthase (EC 2.5.1.55). Genes: kdsA (EDC39_10225, A0A5D3WLY2)
  D-arabinose 5-phosphate + phosphoenolpyruvate + H2O = 3-deoxy-alpha-D-manno-2-octulosonate-8-phosphate + phosphate [RHEA:14053]
